Tetrahydrobiopterin biosynthesis in Chaetorhynchus papuensis

Class: Cofactor biosynthesis. Proteins placed by automatic annotation (unreviewed entries).

Other members. Genes: Pts (CHAPAP_R11091, A0A7K8IXQ7)
